L-fucose metabolism in Actinobacillus porcitonsillarum

Class: Carbohydrate metabolism. Proteins placed by automatic annotation (unreviewed entries).

Member: L-fucose mutarotase (EC 5.1.3.29); D-ribose pyranase (EC 5.4.99.62). Genes: fucU (DDU33_03435, A0A2U8FHY9)
  alpha-L-fucose = beta-L-fucose [RHEA:25580]
  beta-D-ribopyranose = beta-D-ribofuranose [RHEA:25432]
